Regulon: LOC103837851 targets
Species: Brassica rapa
Database: PlantRegMap
Product: transcription factor HBI1
Method: promoter motif matches that lie in conserved elements or pass the FunTFBS conservation filter

Targets with a functional binding site (FunTFBS) (163):
LOC103865356 LOC103870716 LOC103846354 LOC103838138 LOC103870946 LOC103870973 LOC103850640 LOC103864921 LOC103858617 LOC103839909 LOC103850117 LOC103841428 LOC103860435 LOC103862753 LOC103843019 LOC103249159 LOC103852546 LOC103872751 LOC103858136 LOC103830254 LOC103865512 LOC103845857 LOC103867431 LOC103844623 LOC103836740
LOC103844796 LOC103861663 LOC103836096 LOC103829505 LOC103863384 LOC103865118 LOC103869054 LOC103866930 LOC103837347 LOC103870817 LOC103835378 LOC103841891 LOC103867158 LOC103874728 MIR164A LOC103849483 LOC103858135 LOC103844447 LOC103844653 LOC103869096 LOC103856215 LOC103847360 LOC103847191 LOC103842383 LOC103866931
LOC103874824 LOC103846878 LOC103852564 LOC103868498 LOC103855154 LOC103866462 LOC103870190 LOC103857756 LOC103835857 LOC103862240 LOC103874914 LOC103872412 LOC103858699 LOC103857757 LOC103863397 LOC103871871 LOC103839361 LOC103874185 LOC103863779 LOC103864160 LOC103855151 LOC103869415 LOC103859880 LOC103870976 LOC103855123
LOC103839543 LOC103849619 LOC103843020 LOC103866619 LOC103861341 LOC103855917 LOC103860885 LOC103867437 LOC103832179 LOC103838149 LOC103852195 LOC103837510 LOC103836440 LOC103836097 LOC103856895 LOC103829360 LOC103832073 LOC103872001 LOC103867140 LOC103869872 LOC103850713 LOC103857810 LOC103857718 LOC103874562 LOC103841916
LOC103856487 LOC103856099 LOC103862391 LOC103855892 LOC103830010 LOC103846614 LOC103853205 LOC103837613 LOC103855988 LOC103860553 LOC103855430 LOC103868499 LOC103860555 LOC103837891 LOC103856779 LOC103838951 LOC103828537 LOC103855124 LOC103855649 LOC103853098 LOC103840718 LOC103828157 LOC103843555 LOC103874522 LOC103838146
LOC103846455 LOC103851795 LOC103828263 LOC103853794 LOC103861927 LOC103827642 LOC103855477 LOC103834555 LOC103863119 LOC103847465 LOC103865464 LOC103869461 LOC103829050 LOC103827665 LOC103848941 LOC103842858 LOC103869615 LOC103834999 LOC103872710 LOC103842620 LOC103874953 LOC103838232 LOC103869630 LOC103831866 LOC103835722
LOC103859187 LOC103828767 LOC103850776 LOC103869849 LOC103860854 LOC103839038 LOC103846294 LOC103869579 LOC103850112 LOC103845137 LOC103853516 LOC103857572 LOC103854574

Targets with a motif in a conserved element (404):
LOC103827520, LOC103827782, LOC103827806, LOC103827835, LOC103828025, LOC103828079, LOC103828105, LOC103828109, LOC103828214, LOC103828727, LOC103828730, LOC103828800, LOC103829124, LOC103829139, LOC103829229, LOC103829512, LOC103829536, LOC103829720, LOC103829758, LOC103829768, LOC103829958, LOC103829982, LOC103829997, LOC103830033, LOC103830140,
LOC103830172, LOC103830223, LOC103830362, LOC103830379, LOC103830573, LOC103830601, LOC103830697, LOC103830749, LOC103830886, LOC103830904, LOC103830987, LOC103831059, LOC103831245, LOC103831294, LOC103831309, LOC103831330, LOC103831331, LOC103831447, LOC103831592, LOC103831631, LOC103831799, LOC103831868, LOC103831925, LOC103832095, LOC103832097,
LOC103832127, LOC103832160, LOC103832166, LOC103832304, LOC103832410, LOC103832432, LOC103832650, LOC103832903, LOC103833437, LOC103833505, LOC103833547, LOC103833578, LOC103833642, LOC103834051, LOC103834053, LOC103834093, LOC103834253, LOC103834410, LOC103834711, LOC103834958, LOC103835022, LOC103835300, LOC103835386, LOC103835673, LOC103835784,
LOC103835791, LOC103835827, LOC103835856, LOC103836043, LOC103836133, LOC103836421, LOC103836467, LOC103836469, LOC103836797, LOC103837002, LOC103837046, LOC103837118, LOC103837244, LOC103837395, LOC103837396, LOC103837634, LOC103837684, LOC103837686, LOC103837752, LOC103837798, LOC103837881, LOC103838016, LOC103838199, LOC103838427, LOC103839004,
LOC103839071, LOC103839237, LOC103839362, LOC103839445, LOC103839484, LOC103839776, LOC103839788, LOC103840142, LOC103840481, LOC103840487, LOC103840702, LOC103840967, LOC103841065, LOC103841127, LOC103841145, LOC103841159, LOC103841161, LOC103841232, LOC103841241, LOC103841262, LOC103841305, LOC103841319, LOC103841413, LOC103841436, LOC103841686,
LOC103841706, LOC103841739, LOC103841794, LOC103842058, LOC103842082, LOC103842237, LOC103842296, LOC103842371, LOC103842540, LOC103842923, LOC103842925, LOC103842959, LOC103843109, LOC103843144, LOC103843424, LOC103843455, LOC103843464, LOC103843491, LOC103843499, LOC103843642, LOC103844223, LOC103844243, LOC103845024, LOC103845100, LOC103845104,
LOC103845247, LOC103845248, LOC103845364, LOC103845393, LOC103845461, LOC103845474, LOC103845632, LOC103845776, LOC103845780, LOC103845908, LOC103846396, LOC103846425, LOC103846498, LOC103846591, LOC103846602, LOC103846647, LOC103846697, LOC103846737, LOC103846813, LOC103847102, LOC103847405, LOC103847470, LOC103847576, LOC103847578, LOC103847698,
LOC103847913, LOC103848054, LOC103848074, LOC103848166, LOC103848172, LOC103848515, LOC103848571, LOC103848641, LOC103848725, LOC103848830, LOC103849034, LOC103849298, LOC103849745, LOC103850167, LOC103850178, LOC103850484, LOC103850651, LOC103850864, LOC103850874, LOC103850994, LOC103851300, LOC103851412, LOC103851505, LOC103851742, LOC103851900,
LOC103852120, LOC103852622, LOC103852762, LOC103852866, LOC103852953, LOC103853039, LOC103853072, LOC103853087, LOC103853143, LOC103853633, LOC103854076, LOC103854925, LOC103854926, LOC103855183, LOC103855282, LOC103855431, LOC103855435, LOC103855495, LOC103855561, LOC103855687, LOC103855813, LOC103855880, LOC103855882, LOC103855997, LOC103856028,
LOC103856078, LOC103856079, LOC103856089, LOC103856091, LOC103856168, LOC103856270, LOC103856646, LOC103856740, LOC103856744, LOC103856861, LOC103856894, LOC103856956, LOC103857036, LOC103857200, LOC103857518, LOC103857740, LOC103857742, LOC103857844, LOC103857877, LOC103857913, LOC103857934, LOC103858533, LOC103858549, LOC103858556, LOC103858581,
LOC103858598, LOC103858684, LOC103858746, LOC103858881, LOC103858884, LOC103858904, LOC103858905, LOC103858948, LOC103859099, LOC103859101, LOC103859105, LOC103859586, LOC103859601, LOC103859641, LOC103859642, LOC103859650, LOC103859653, LOC103860041, LOC103860382, LOC103860664, LOC103860732, LOC103860923, LOC103861098, LOC103861212, LOC103861479,
LOC103862298, LOC103862344, LOC103862496, LOC103862979, LOC103862986, LOC103863042, LOC103863228, LOC103863270, LOC103863472, LOC103863491, LOC103863639, LOC103863746, LOC103863822, LOC103863870, LOC103863965, LOC103864261, LOC103864267, LOC103864416, LOC103864974, LOC103864977, LOC103865096, LOC103865269, LOC103865585, LOC103865677, LOC103865678,
LOC103865709, LOC103865722, LOC103865723, LOC103865740, LOC103865805, LOC103865808, LOC103865869, LOC103865897, LOC103866047, LOC103866153, LOC103866230, LOC103866231, LOC103866271, LOC103866451, LOC103866506, LOC103866527, LOC103866667, LOC103866679, LOC103866775, LOC103866850, LOC103867038, LOC103867039, LOC103867094, LOC103867240, LOC103867243,
LOC103867318, LOC103867540, LOC103867571, LOC103867904, LOC103867933, LOC103868025, LOC103868027, LOC103868066, LOC103868192, LOC103868194, LOC103868363, LOC103868699, LOC103868806, LOC103869034, LOC103869087, LOC103869372, LOC103869460, LOC103869578, LOC103869637, LOC103869720, LOC103869727, LOC103869908, LOC103869922, LOC103870005, LOC103870010,
LOC103870083, LOC103870103, LOC103870125, LOC103870257, LOC103870298, LOC103870506, LOC103870624, LOC103870633, LOC103870724, LOC103871090, LOC103871143, LOC103871170, LOC103871610, LOC103871688, LOC103872077, LOC103872122, LOC103872294, LOC103872320, LOC103872415, LOC103872718, LOC103872856, LOC103872901, LOC103873010, LOC103873249, LOC103873429,
LOC103873522, LOC103873639, LOC103873785, LOC103873813, LOC103873815, LOC103874275, LOC103874276, LOC103874526, LOC103874623, LOC103874759, LOC103874818, LOC103874973, LOC103875021, LOC103875098, LOC103875274, LOC103875312, LOC103875352, TRNAD-GUC, TRNAH-GUG, TRNAK-UUU, TRNAL-AAG, TRNAL-CAA, TRNAL-UAG, TRNAM-CAU, TRNAP-UGG,
TRNAR-ACG, TRNAS-CGA, TRNAV-GAC, TRNAY-GUA
